Vesicle trafficking > post-Golgi trafficking > clathrin coated vesicle (CCV) machinery > TPLATE cargo co-adaptor complex > component CAP1/ECA4
Chenopodium quinoa, MapMan bin assignment (PLAZA 5.0)

Identifier: 22.3.1.7.6
Parent bin: Vesicle trafficking > post-Golgi trafficking > clathrin coated vesicle (CCV) machinery > TPLATE cargo co-adaptor complex

Genes assigned to this bin (1):
- AUR62031524
